Organism: Aquilegia oxysepala
Source: MapMan bin assignment (PLAZA 5.0)

Component SRP19 (1):
Aqoxy2G01813

Component SRP72 (4):
Aqoxy5G03557, Aqoxy6G02118, Aqoxy6G02119, Aqoxy6G02120

Component SRP9 (1):
Aqoxy2G03557

Component SRP14 (1):
Aqoxy3G00613

Component SRP54 (2):
Aqoxy7G00828, Aqoxy7G01239

Component SRP68 (2):
Aqoxy4G00231 Aqoxy5G01090

MapMan bin: Protein translocation > endoplasmic reticulum > co-translational insertion system > SRP (signal recognition particle) complex
Identifier: 23.3.1.1
Parent bin: Protein translocation > endoplasmic reticulum > co-translational insertion system
Child terms with annotated genes: Protein translocation > endoplasmic reticulum > co-translational insertion system > SRP (signal recognition particle) complex > component SRP19 (1); Protein translocation > endoplasmic reticulum > co-translational insertion system > SRP (signal recognition particle) complex > component SRP72 (4); Protein translocation > endoplasmic reticulum > co-translational insertion system > SRP (signal recognition particle) complex > component SRP9 (1); Protein translocation > endoplasmic reticulum > co-translational insertion system > SRP (signal recognition particle) complex > component SRP14 (1); Protein translocation > endoplasmic reticulum > co-translational insertion system > SRP (signal recognition particle) complex > component SRP54 (2); Protein translocation > endoplasmic reticulum > co-translational insertion system > SRP (signal recognition particle) complex > component SRP68 (2)
